(R)-pantothenate biosynthesis in Phytopseudomonas straminea

Class: Cofactor biosynthesis. Proteins placed by automatic annotation (unreviewed entries).

Sub-pathway: (R)-pantoate from 3-methyl-2-oxobutanoate
Step 1 of 2: 3-methyl-2-oxobutanoate hydroxymethyltransferase (EC 2.1.2.11). Genes: panB (SAMN05216372_10786, A0A1I1X7X6)
  (6R)-5,10-methylene-5,6,7,8-tetrahydrofolate + 3-methyl-2-oxobutanoate + H2O = 2-dehydropantoate + (6S)-5,6,7,8-tetrahydrofolate [RHEA:11824]
Step 2 of 2: 2-dehydropantoate 2-reductase (EC 1.1.1.169). Genes: SAMN05216372_104339 (A0A1I1VGS2), SAMN05216372_10853 (A0A1I1XPC9), SAMN05216372_11050 (A0A1I1YD75)
  (R)-pantoate + NADP(+) = 2-dehydropantoate + NADPH + H(+) [RHEA:16233]

Sub-pathway: (R)-pantothenate from (R)-pantoate and beta-alanine
Step 1 of 1: pantoate--beta-alanine ligase (AMP-forming) (EC 6.3.2.1). Genes: panC (SAMN05216372_10785, A0A1I1X781)
  (R)-pantoate + beta-alanine + ATP = (R)-pantothenate + AMP + diphosphate + H(+) [RHEA:10912]
